DTTP biosynthesis in Pelagerythrobacter marensis

Class: Pyrimidine metabolism. Proteins placed by automatic annotation (unreviewed entries).

Member: thymidylate synthase (EC 2.1.1.45). Genes: thyA (AM2010_1062, A0A0G3X7H8)
  dUMP + (6R)-5,10-methylene-5,6,7,8-tetrahydrofolate = 7,8-dihydrofolate + dTMP [RHEA:12104]
